Prostaglandin biosynthesis in Oryza nivara

Class: Lipid metabolism. Proteins placed by automatic annotation (unreviewed entries).

Other members. Genes: ONIVA04G03390 (A0A0E0GY35)
